Protein biosynthesis > ribosome biogenesis > large ribosomal subunit (LSU) > LSU processome > pre-60S ribosomal subunit nuclear assembly > assembly factor (NOP4)
Durio zibethinus, MapMan bin assignment (PLAZA 5.0)

Identifier: 17.1.2.2.1.2
Parent bin: Protein biosynthesis > ribosome biogenesis > large ribosomal subunit (LSU) > LSU processome > pre-60S ribosomal subunit nuclear assembly

Genes assigned to this bin (1):
- Duzib132G0964
